One subsystem of EMBL GEMs Nocardia brevicatena NBRC 12119, a genome-scale metabolic model of Nocardia brevicatena NBRC 12119: 14 reactions and 30 genes.
The model file names no subsystems; reactions are grouped by the subsystem or pathway that their identifiers have in BiGG, VMH, KEGG or MetaCyc, so a group may be only a fragment of its pathway.

- ATP [cytosol] + H2O [cytosol] + Calcium [extracellular space] → ADP [cytosol] + Calcium [cytosol] + H+ [cytosol] + Phosphate [cytosol]. Calcium transport via ABC system (EC 3.6.3.8), no gene assigned.
- 2 H+ [cytosol] + 0.5 O2 [cytosol] + Ubiquinol-8 [cytosol] → H2O [cytosol] + Ubiquinone-8 [cytosol] + 2 H+ [extracellular space]. Cytochrome oxidase bd (ubiquinol-8: 2 protons), encoded by WP_040833211.1 and WP_040833212.1 and WP_051161459.1 and WP_051161477.1.
- L-Lactate + Ubiquinone-8 → Pyruvate + Ubiquinol-8 in the cytosol. L-Lactate dehydrogenase (ubiquinone) (EC 1.1.2.3), encoded by WP_040833963.1 or WP_040841364.1.
- L-Lactate + Menaquinone 8 → Menaquinol 8 + Pyruvate in the cytosol. L-Lactate dehydrogenase (menaquinone) (EC 1.1.2.3), encoded by WP_040833963.1 or WP_040841364.1.
- H+ + Menaquinone 8 + NADH → Menaquinol 8 + NAD+ in the cytosol. NADH dehydrogenase (menaquinone-8 & 0 protons), encoded by WP_040834185.1 or WP_051162735.1.
- H+ + NADH + Ubiquinone-8 → NAD+ + Ubiquinol-8 in the cytosol. NADH dehydrogenase (ubiquinone-8 ), encoded by WP_040834185.1 or WP_040838110.1 or WP_051162735.1.
- 2-Demethylmenaquinone 8 + H+ + NADH → 2-Demethylmenaquinol 8 + NAD+ in the cytosol. NADH dehydrogenase (demethylmenaquinone-8 & 0 protons), encoded by WP_040834185.1 or WP_051162735.1.
- H+ + NADPH + Ubiquinone-8 → NADP+ + Ubiquinol-8 in the cytosol. NADPH Quinone Reductase (Ubiquinone-8), encoded by WP_040836308.1 or WP_051163692.1.
- NAD+ + NADPH → NADH + NADP+ in the cytosol. NAD transhydrogenase (EC 1.6.1.3), encoded by WP_040836616.1.
- 5 H+ + 3 NADH + Nitrite → 2 H2O + 3 NAD+ + Ammonium in the cytosol. Nitrite Reductase (NADH) (EC 1.7.1.4), encoded by WP_040834220.1 and WP_040837444.1 and WP_040837446.1.
- H+ + NADPH + Ubiquinone → NADP+ + Ubiquinol in the cytosol. QRr, encoded by WP_040832858.1.
- H+ + NADPH + Oxidized thioredoxin → NADP+ + Reduced thioredoxin in the cytosol. Thioredoxin reductase (NADPH) (EC 1.8.1.9), encoded by WP_040833217.1 or WP_040834606.1 or WP_040835148.1 or WP_040837095.1 or WP_040838552.1 or WP_040839059.1 or WP_040839408.1.
- 2 H+ [cytosol] + 2 Ferricytochrome c [cytosol] + Ubiquinol [cytosol] → 2 H+ [extracellular space] + 2 Ferrocytochrome c C42H53FeN8O6S2 [cytosol] + Ubiquinone [cytosol]. CYO1a, encoded by WP_040841149.1 and WP_083864753.1 and WP_086008937.1.
- 0.5 O2 + 2 Ferrocytochrome c C42H53FeN8O6S2 → H2O + 2 Ferricytochrome c in the cytosol. CYO1b, encoded by WP_040836996.1 and WP_051161963.1 and WP_083864752.1 and WP_086008997.1.

Subsystem: Oxidative Phosphorylation